Pyrimidine catabolism in Lactobacillus rhamnosus ERR1203919
Subsystem of AGORA2 Lactobacillus rhamnosus ERR1203919, a genome-scale metabolic model of Lactobacillus rhamnosus ERR1203919, version 2.01. It holds 6 reactions and 5 genes.
Reactions are grouped by the subsystem they have in other AGORA2 strains.

- dCMP + H2O + H+ <-> dUMP + Ammonium in the cytoplasm. DCMP Deaminase (EC 3.5.4.12), encoded by ERR1203919.contigs.RAST.CDS.2398.
- Deoxycytidine + H2O + H+ -> Deoxyuridine + Ammonium in the cytoplasm. Deoxycytidine Deaminase (EC 3.5.4.5), encoded by ERR1203919.contigs.RAST.CDS.765.
- dUTP + H2O -> dUMP + H+ + Diphosphate in the cytoplasm. DUTP Diphosphatase (EC 3.6.1.-, 3.6.1.23, 3.6.1.9), encoded by ERR1203919.contigs.RAST.CDS.1164.
- Cytidine + H2O + H+ -> Ammonium + Uridine in the cytoplasm. Cytidine Deaminase (EC 3.5.4.5), encoded by ERR1203919.contigs.RAST.CDS.765.
- phosphate + Uridine <-> alpha-D-Ribose 1-phosphate + uracil in the cytoplasm. Pyrimidine-Nucleoside Phosphorylase (Uracil) (EC 2.4.2.2, 2.4.2.3), encoded by ERR1203919.contigs.RAST.CDS.461 or ERR1203919.contigs.RAST.CDS.1144.
- cytosine + alpha-D-Ribose 1-phosphate <-> Cytidine + phosphate in the cytoplasm. pyrimidine nucleoside phosphorylase cytosine (EC 2.4.2.2), encoded by ERR1203919.contigs.RAST.CDS.461.

Genes: ERR1203919.contigs.RAST.CDS.765, ERR1203919.contigs.RAST.CDS.2398, ERR1203919.contigs.RAST.CDS.1164, ERR1203919.contigs.RAST.CDS.461, ERR1203919.contigs.RAST.CDS.1144